UMP biosynthesis via de novo pathway in Pseudoalteromonas amylolytica

Class: Pyrimidine metabolism. Proteins placed by automatic annotation (unreviewed entries).

Sub-pathway: (S)-dihydroorotate from bicarbonate
Step 1 of 3: carbamoyl-phosphate synthase (glutamine-hydrolyzing) (EC 6.3.5.5); glutaminase (EC 3.5.1.2). Genes: carA (BET10_09880, A0A1S1MW76)
  hydrogencarbonate + L-glutamine + 2 ATP + H2O = carbamoyl phosphate + L-glutamate + 2 ADP + phosphate + 2 H(+) [RHEA:18633]
  L-glutamine + H2O = L-glutamate + NH4(+) [RHEA:15889]
Step 1 of 3: carbamoyl-phosphate synthase (glutamine-hydrolyzing) (EC 6.3.5.5); carbamoyl-phosphate synthase (ammonia) (EC 6.3.4.16). Genes: carB (BET10_09885, A0A1S1MW48)
  hydrogencarbonate + L-glutamine + 2 ATP + H2O = carbamoyl phosphate + L-glutamate + 2 ADP + phosphate + 2 H(+) [RHEA:18633]
  hydrogencarbonate + NH4(+) + 2 ATP = carbamoyl phosphate + 2 ADP + phosphate + 2 H(+) [RHEA:18029]
Step 2 of 3: aspartate carbamoyltransferase (EC 2.1.3.2). Genes: BET10_06605 (A0A1S1MXW5)
  carbamoyl phosphate + L-aspartate = N-carbamoyl-L-aspartate + phosphate + H(+) [RHEA:20013]
Step 3 of 3: dihydroorotase (EC 3.5.2.3). Genes: pyrC (BET10_18100, A0A1S1MRL4)
  (S)-dihydroorotate + H2O = N-carbamoyl-L-aspartate + H(+) [RHEA:24296]

Sub-pathway: orotate from (S)-dihydroorotate (quinone route)
Step 1 of 1: dihydroorotate dehydrogenase (quinone) (EC 1.3.5.2). Genes: pyrD (BET10_11265, A0A1S1MVX9)
  (S)-dihydroorotate + a quinone = orotate + a quinol [RHEA:30187]

Sub-pathway: UMP from orotate
Step 1 of 2: orotate phosphoribosyltransferase (EC 2.4.2.10). Genes: pyrE (BET10_04835, A0A1S1MVI5)
  orotidine 5'-phosphate + diphosphate = orotate + 5-phospho-alpha-D-ribose 1-diphosphate [RHEA:10380]
Step 2 of 2: orotidine-5'-phosphate decarboxylase (EC 4.1.1.23). Genes: pyrF (BET10_11875, A0A1S1MVA3)
  orotidine 5'-phosphate + H(+) = UMP + CO2 [RHEA:11596]
